Ectoine biosynthesis in Natronospirillum operosum

Class: Amine and polyamine biosynthesis. Proteins placed by automatic annotation (unreviewed entries).

Sub-pathway: L-ectoine from L-aspartate 4-semialdehyde
Step 1 of 3: diaminobutyrate--2-oxoglutarate transaminase (EC 2.6.1.76). Genes: ectB (E4656_11635, A0A4Z0WEM8)
  L-2,4-diaminobutanoate + 2-oxoglutarate = L-aspartate 4-semialdehyde + L-glutamate [RHEA:11160]
Step 2 of 3: diaminobutyrate acetyltransferase (EC 2.3.1.178). Genes: ectA (E4656_11630, A0A4Z0W6C3)
  L-2,4-diaminobutanoate + acetyl-CoA = (2S)-4-acetamido-2-aminobutanoate + CoA + H(+) [RHEA:16901]
Step 3 of 3: ectoine synthase (EC 4.2.1.108). Genes: ectC (E4656_07545, A0A4Z0WBW0)
  (2S)-4-acetamido-2-aminobutanoate = L-ectoine + H2O [RHEA:17281]
